One subsystem of EMBL GEMs Actinomycetospora chiangmaiensis DSM 45062, a genome-scale metabolic model of Actinomycetospora chiangmaiensis DSM 45062: 13 reactions and 21 genes.
The model file names no subsystems; reactions are grouped by the subsystem or pathway that their identifiers have in BiGG, VMH, KEGG or MetaCyc, so a group may be only a fragment of its pathway.

1. Aspartate kinase, EC 2.7.2.4
   L-Aspartate + ATP <-> 4-Phospho-L-aspartate + ADP  (cytosol)
   Genes: WP_018332787.1

2. Aspartate-semialdehyde dehydrogenase, EC 1.2.1.11
   L-Aspartate 4-semialdehyde + NADP+ + Phosphate <-> 4-Phospho-L-aspartate + H+ + NADPH  (cytosol)
   Genes: WP_018332788.1

3. L-allo-threonine dehydrogenase, EC 1.1.1.381
   L-Allo-threonine + NADP+ <-> L-2-Amino-3-oxobutanoate + H+ + NADPH  (cytosol)
   Genes: WP_018330546.1 or WP_026204191.1 or WP_026204233.1

4. Homoserine dehydrogenase (NADPH), EC 1.1.1.3
   L-Homoserine + NADP+ <-> L-Aspartate 4-semialdehyde + H+ + NADPH  (cytosol)
   Genes: WP_018335053.1

5. Dihydrodipicolinate synthase
   L-Aspartate 4-semialdehyde + Pyruvate -> 2,3-Dihydrodipicolinate + H+ + 2 H2O  (cytosol)
   Genes: WP_018331237.1 or WP_018335668.1

6. Dihydrodipicolinate reductase (NADPH), EC 1.3.1.26
   2,3-Dihydrodipicolinate + H+ + NADPH -> NADP+ + 2,3,4,5-Tetrahydrodipicolinate  (cytosol)
   Genes: WP_018334685.1

7. Tetrahydrodipicolinate succinylase, EC 2.3.1.117
   H2O + Succinyl-CoA + 2,3,4,5-Tetrahydrodipicolinate -> CoA + N-Succinyl-2-L-amino-6-oxoheptanedioate  (cytosol)
   Genes: WP_018335238.1 or WP_084681565.1

8. Succinyldiaminopimelate transaminase, EC 2.6.1.17
   2-Oxoglutarate + N-Succinyl-LL-2,6-diaminoheptanedioate <-> L-Glutamate + N-Succinyl-2-L-amino-6-oxoheptanedioate  (cytosol)
   Genes: WP_018330983.1 or WP_018333620.1 or WP_018335252.1

9. Homoserine kinase, EC 2.7.1.39
   ATP + L-Homoserine -> ADP + H+ + O-Phospho-L-homoserine  (cytosol)
   Genes: WP_018335051.1

10. Threonine synthase, EC 4.2.3.1
   H2O + O-Phospho-L-homoserine -> Phosphate + L-Threonine  (cytosol)
   Genes: WP_018335052.1 or WP_018335445.1

11. Succinyl-diaminopimelate desuccinylase, EC 3.5.1.18
   H2O + N-Succinyl-LL-2,6-diaminoheptanedioate -> LL-2,6-Diaminoheptanedioate + Succinate  (cytosol)
   Genes: WP_018335237.1

12. Diaminopimelate epimerase, EC 5.1.1.7
   LL-2,6-Diaminoheptanedioate <-> Meso-2,6-Diaminoheptanedioate  (cytosol)
   Genes: WP_018334602.1

13. Diaminopimelate decarboxylase, EC 4.1.1.20
   Meso-2,6-Diaminoheptanedioate + H+ -> CO2 + L-Lysine  (cytosol)
   Genes: WP_018335054.1 or WP_018335641.1

Subsystem: Threonine and Lysine Metabolism